L-histidine biosynthesis in Holospora obtusa F1

Class: Amino-acid biosynthesis. Proteins placed by automatic annotation (unreviewed entries).

Sub-pathway: L-histidine from 5-phospho-alpha-D-ribose 1-diphosphate
Step 5 of 9: imidazole glycerol-phosphate synthase (EC 4.3.2.10); glutaminase (EC 3.5.1.2). Genes: hisH (P618_200694, W6TE26)
  5-[(5-phospho-1-deoxy-D-ribulos-1-ylimino)methylamino]-1-(5-phospho-beta-D-ribosyl)imidazole-4-carboxamide + L-glutamine = D-erythro-1-(imidazol-4-yl)glycerol 3-phosphate + 5-amino-1-(5-phospho-beta-D-ribosyl)imidazole-4-carboxamide + L-glutamate + H(+) [RHEA:24793]
  L-glutamine + H2O = L-glutamate + NH4(+) [RHEA:15889]
